Coenzyme metabolism > iron-sulfur cluster assembly machinery > cytosolic CIA system > assembly phase > electron donor complex
Lupinus albus, MapMan bin assignment (PLAZA 5.0)

Identifier: 7.11.3.1.1
Parent bin: Coenzyme metabolism > iron-sulfur cluster assembly machinery > cytosolic CIA system > assembly phase
Child terms with annotated genes: Coenzyme metabolism > iron-sulfur cluster assembly machinery > cytosolic CIA system > assembly phase > electron donor complex > component DRE2 (1); Coenzyme metabolism > iron-sulfur cluster assembly machinery > cytosolic CIA system > assembly phase > electron donor complex > component TAH18 (1)

Coenzyme metabolism > iron-sulfur cluster assembly machinery > cytosolic CIA system > assembly phase > electron donor complex > component DRE2 (1):
- Lalb_Chr03g0024851

Coenzyme metabolism > iron-sulfur cluster assembly machinery > cytosolic CIA system > assembly phase > electron donor complex > component TAH18 (1):
Lalb_Chr10g0091161
